EMBL GEMs Aestuariibacter aggregatus CGMCC 1 8995: genome-scale metabolic model of Aestuariibacter aggregatus CGMCC 1 8995
Built automatically with CarveMe from the RefSeq genome (Machado et al. 2018, PMID 30192979).

The model has 1771 reactions, 1260 metabolites and 903 genes. Metabolites by compartment: cytosol 880, periplasm 220, extracellular space 160.
The model file names no subsystems; reactions are grouped by the subsystem or pathway that their identifiers have in BiGG, VMH, KEGG or MetaCyc, so a group may be only a fragment of its pathway.

Subsystems (reactions, genes):
- Glycerophospholipid metabolism: 178, 19
- Exchange and demand reactions: 158, 0
- Cofactor and Prosthetic Group Biosynthesis: 141, 135
- Transport, Inner Membrane: 138, 48
- Cell Envelope Biosynthesis: 109, 46
- Nucleotide Salvage Pathway: 93, 75
- Alternate Carbon Metabolism: 92, 94
- Transport, Outer Membrane Porin: 72, 6
- Membrane Lipid Metabolism: 58, 32
- Transport: 52, 45
- Lipopolysaccharide Biosynthesis / Recycling: 49, 26
- Transport, extracellular: 33, 21
- Arginine and proline metabolism: 31, 29
- Murein Recycling: 28, 22
- Inorganic Ion Transport and Metabolism: 28, 25
- Transport, Outer Membrane: 25, 10
- PHAs Metabolism: 24, 3
- Purine and Pyrimidine Biosynthesis: 23, 21
- Oxidative Phosphorylation: 23, 37
- Reactions with no subsystem: 22, 15
- Valine, leucine, and isoleucine metabolism: 21, 17
- Glycolysis / Gluconeogenesis: 21, 29
- Methionine Metabolism: 20, 16
- Tyrosine, Tryptophan, and Phenylalanine Metabolism: 20, 22
- Cysteine Metabolism: 14, 30
- Histidine metabolism: 14, 17
- Threonine and Lysine Metabolism: 13, 15
- Pentose phosphate pathway: 13, 18
- Folate Metabolism: 12, 15
- Aromatic Compounds Degradation, B Ketoadipate pathway: 11, 7
- Murein Biosynthesis: 11, 6
- Pyruvate metabolism: 10, 16
- Citric Acid Cycle: 10, 18
- Nitrogen metabolism: 10, 9
- Amino acids and related molecules: 9, 6
- Glycine and Serine Metabolism: 9, 13
- Alanine and Aspartate Metabolism: 8, 13
- Anaplerotic Reactions: 7, 11
- Tyrosine metabolism: 6, 3
- 4 hydroxyphenylacetate catabolism: 6, 3
- Carbohydrates and related molecules: 6, 4
- Lysine metabolism: 6, 7
- Fatty Acid Metabolism: 6, 5
- Xylan Metabolism: 6, 4
- Glutamate metabolism: 6, 7
- Amino Acid Metabolism: 5, 5
- Vitamins and Cofactor Biosynthesis: 4, 2
- Methylglyoxal Metabolism: 4, 7
- Aromatic Compound degradation: 4, 2
- NAD Metabolism: 4, 3
- Aromatic Acid Breakdown: 3, 2
- Fatty Acid Degradation: 3, 3
- Butanoate metabolism: 3, 3
- Nucleotides: 3, 3
- Putative Transporters: 3, 2
- Purine metabolism: 3, 1
- Fatty acid activation: 3, 2
- Energy Metabolism: 3, 0
- Glycine, serine, alanine, and threonine metabolism: 3, 2
- Glyoxylate Metabolism: 3, 2
- Fructose and mannose metabolism: 3, 2
- Lipids: 2, 1
- Propanoate metabolism: 2, 3
- Glycerolipid metabolism: 2, 4
- Sulfur metabolism: 2, 3
- Glycine, serine and threonine metabolism: 2, 1
- Starch and sucrose metabolism: 2, 3
- Other Amino Acid Metabolism: 2, 2
- Folate biosynthesis: 2, 2
- Riboflavin metabolism: 2, 3
- Glucan Metabolism: 2, 3
- Glyoxylate and dicarboxylate metabolism: 2, 2
- Central Metabolism: 2, 3
- Laminarine Metabolism: 2, 3
- Biomass and maintenance functions: 2, 3
- Gluconeogenesis: 2, 2
- Respiration: 2, 2
- Benzoate degradation: 1, 1
- Urea cycle and metabolism of amino groups: 1, 1
- Pentose and glucuronate interconversions: 1, 1
- Carbohydrate Metabolism: 1, 0
- Coenzymes and prosthetic groups: 1, 0
- Stickland Reaction: 1, 1
- Redox Metabolism: 1, 1
- Starch metabolism: 1, 1
- beta-Alanine metabolism: 1, 0
- Tetrahydrobiopterin: 1, 0
- Valine, leucine and isoleucine degradation: 1, 0
- Methane metabolism: 1, 2
- Photosynthesis: 1, 0
- Glycogen Metabolism: 1, 1
- Calvin cycle/Pentose phosphate pathway: 1, 1
- Glutathione metabolism: 1, 2
- Terpenoid backbone biosynthesis: 1, 1
- Citrate cycle (TCA cycle): 1, 1
- Polyprenyl Metabolism: 1, 1
- 1 2 Propanediol Catabolism: 1, 0
- Other: 1, 0
- Nitrite metabolism: 1, 1
- TCA cycle: 1, 0
- Homogentisate Pathway: 1, 1
- Alternate Carbon source: 1, 0
- Secondary transporters: 1, 1
- Alanine, aspartate and glutamate metabolism: 1, 1
- Oxidoreduction of electron transfer metabolites: 1, 1
- SUCC transport: 1, 1
- Phosphate and sulfur: 1, 1
- Cofactor and Prosthetic Group Metabolism: 1, 3
- Tryptophan metabolism: 1, 5
- Nucleotides and nucleic acids: 1, 1

Biomass reaction Biomass reaction: 0.000215957 10-Formyltetrahydrofolate + 0.497466 L-Alanine + 0.000215957 S-Adenosyl-L-methionine + 0.286451 L-Arginine + 0.233442 L-Asparagine + 0.233442 L-Aspartate + 52.4155 ATP + 0.00504062 Calcium + 0.00504062 Chloride + 0.000557809 Coenzyme A + 9.68419e-05 Co2+ + 0.129292 CTP + 0.000686609 Cu2+ + 0.0886878 L-Cysteine + 0.0253397 DATP + 0.0261638 DCTP + 0.0261638 DGTP + 0.0253397 DTTP + 0.000215957 Flavin adenine dinucleotide oxidized + 0.00650293 Fe2+ + 0.00756142 Fe3+ + 0.254849 L-Glutamine + 0.254849 L-Glutamate + 0.59329 Glycine + 0.208303 GTP + 47.0666 H2O + 0.0917461 L-Histidine + 0.281354 L-Isoleucine + 0.189029 Potassium + 0.436303 L-Leucine + 0.332324 L-Lysine + 0.148832 L-Methionine + 0.00840103 Magnesium + 0.000215957 5,10-Methylenetetrahydrofolate + 0.000669178 Mn2+ + 9.68419e-05 Menaquinol 8 + 0.00177318 Nicotinamide adenine dinucleotide + 0.000432883 Nicotinamide adenine dinucleotide phosphate + 0.179414 L-Phenylalanine + 0.214074 L-Proline + 0.000215957 Pyridoxal 5'-phosphate + 0.000215957 Riboflavin + 0.208977 L-Serine + 0.004201 Sulfate + 0.000215957 5,6,7,8-Tetrahydrofolate + 0.000215957 Thiamine diphosphate + 0.245675 L-Threonine + 0.0550478 L-Tryptophan + 0.133541 L-Tyrosine + 0.0968419 Undecaprenyl-diphospho-N-acetylmuramoyl-(N-acetylglucosamine)-L-ala-D-glu-meso-2,6-diaminopimeloyl-D-ala-D-ala + 0.139553 UTP + 0.409798 L-Valine + 0.000330231 Zinc => 52.2462 ADP + 52.2462 H+ + 52.242 Phosphate + 0.749462 Diphosphate